One subsystem of Gut microbiome atlas model msp_1830, a genome-scale metabolic model of unclassified Muribaculaceae (metagenomic species pangenome msp_1830): 6 reactions.
The model file names no subsystems; reactions are grouped by the subsystem or pathway that their identifiers have in BiGG, VMH, KEGG or MetaCyc, so a group may be only a fragment of its pathway.

1. L-Histidine ammonia-lyase, EC 4.3.1.3
   L-Histidine <-> NH3 + Urocanate  (cytosol)

2. 4-imidazolone-5-propanoate amidohydrolase, EC 3.5.2.7
   H2O + 4-Imidazolone-5-propanoate -> N-Formimino-L-glutamate  (cytosol)

3. 5-Formiminotetrahydrofolate:L-glutamate N-formiminotransferase, EC 2.1.2.5
   L-Glutamate + 5-Formiminotetrahydrofolate <-> Tetrahydrofolate + N-Formimino-L-glutamate  (cytosol)

4. 4,5-Dihydro-4-oxo-5-imidazolepropanoate hydro-lyase, EC 4.2.1.49
   4-Imidazolone-5-propanoate -> H2O + Urocanate  (cytosol)

5. L-Histidinol-phosphate phosphohydrolase, EC 3.1.3.15
   H2O + L-histidinol-phosphate -> Phosphate + H+ + L-Histidinol  (cytosol)

6. 5-Amino-2-oxopentanoate:2-oxoglutarate aminotransferase, EC 2.6.1.9
   2-Oxoglutarate + L-histidinol-phosphate <-> L-Glutamate + imidazole acetol-phosphate  (cytosol)

Subsystem: Histidine metabolism